Oxytocin signaling pathway - Dipodomys ordii (Ord's kangaroo rat)
KEGG pathway dord04921
Organism: Dipodomys ordii (Ord's kangaroo rat) (Eukaryotes > Animals > Mammals > Rodents)
The steps and any description are KEGG's general ones. This genome's genes are matched to them by orthology.
Class: Organismal Systems > Endocrine system

Oxytocin (OT) is a nonapeptide synthesized by the magno-cellular neurons located in the supraoptic (SON) and paraventricular (PVN) nuclei of the hypothalamus. It exerts a wide variety of central and peripheral effects. However, its best-known and most well-established roles are stimulation of uterine contractions during parturition and milk release during lactation. Oxytocin also influences cardiovascular regulation and various social behaviors. The actions of OT are all mediated by one type of OT receptor (OTR). This is a transmembrane receptor belonging to the G-protein-coupled receptor superfamily. The main signaling pathway is the Gq/PLC/Ins3 pathway, but the MAPK and the RhoA/Rho kinase pathways are also activated, contributing to increased prostaglandin production and direct contractile effect on myometrial cells. In the cardiovascular system, OTR is associated with the ANP-cGMP and NO-cGMP pathways, which reduce the force and rate of contraction and increase vasodilatation.

Interactions and regulation (reference wiring, genes placed by orthology)
- Map2k5 activates Mapk7 by phosphorylation.
- Mapk7 induces expression of Ptgs2, Mef2c, Ccnd1, Fos and Elk1.
- Oxt activates Oxtr.
- Oxtr activates Gnaq, Gnas/105991667 [GNAS], Gnai1 group (Gnai1, Gnai2, Gnai3, Gnao1) and Cacna1c group (Cacna1c, Cacna1d, Cacna1f, Cacna1s, Cacnb1, Cacnb2, Cacnb3, Cacnb4, Cacna2d1, Cacna2d2, Cacna2d3, Cacna2d4, Cacng1, Cacng2, Cacng3, Cacng4, Cacng5, Cacng6, Cacng7, Cacng8, 106002210 [CACNG1], 105994343 [CACNG2]).
- Oxtr indirectly activates Rhoa.
- Gnaq activates Hras/Kras/Nras and Plcb2 group (Plcb2, Plcb1, Plcb4, Plcb3).
- Gnaq inhibits Kcnj2/Kcnj12/Kcnj14.
- Hras/Kras/Nras activates Raf1.
- Raf1 activates Map2k1/Map2k2 by phosphorylation.
- Map2k1/Map2k2 activates Mapk3/Mapk1 by phosphorylation.
- Mapk3/Mapk1 activates Pla2g4e group (Pla2g4e, Pla2g4d, Pla2g4a, Pla2g4c, 105981182 [PLA2G4]) by phosphorylation.
- Mapk3/Mapk1 induces expression of Ptgs2, Mef2c, Ccnd1, Fos and Elk1.
- Pla2g4e group activates Arachidonate.
- Plcb2 group activates Diacylglycerol and D-myo-Inositol 1,4,5-trisphosphate.
- D-myo-Inositol 1,4,5-trisphosphate activates Itpr1/Itpr2/Itpr3.
- Diacylglycerol activates Prkca/Prkcb/Prkcg.
- Prkca/Prkcb/Prkcg activates Cd38 and Eef2k.
- Prkca/Prkcb/Prkcg activates Raf1 by phosphorylation.
- Cd38 activates Cyclic ADP-ribose.
- Cyclic ADP-ribose activates Trpm2 and Ryr1/Ryr2/Ryr3.
- Eef2k inhibits Eef2 by phosphorylation.
- Rhoa activates Rock1/Rock2.
- Rock1/Rock2 inhibits Ppp1cb group (Ppp1cb, Ppp1ca, Ppp1cc, Ppp1r12a, Ppp1r12b, Ppp1r12c) by phosphorylation.
- Ppp1cb group activates Myl6b/Myl6/Myl9 by dephosphorylation.
- Gnai1 group activates Kcnj3 group (Kcnj3, Kcnj6, Kcnj9, Kcnj5).
- Gnai1 group inhibits Adcy1 group (Adcy1, Adcy2, Adcy3, Adcy4, Adcy5, Adcy6, Adcy7, Adcy8, Adcy9).
- Gnai1 group indirectly activates Plcb2 group, Pik3cg/Pik3r5/Pik3r6 and Src.
- Adcy1 group activates 3',5'-Cyclic AMP.
- 3',5'-Cyclic AMP activates Prkacb/Prkaca.
- Pik3cg/Pik3r5/Pik3r6 indirectly activates Egfr.
- Egfr indirectly activates Mapk3/Mapk1.
- Mapk3/Mapk1 induces expression of Cdkn1a.
- Plcb2 group indirectly activates Egfr.
- Src indirectly activates Egfr.
- Gnas/105991667 [GNAS] activates Adcy1 group.
- Calcium cation activates Prkca/Prkcb/Prkcg and Calml3 group (Calml3, Calml5, Calml4, Calm1, Calm2, Calml6, Calm3).
- Calml3 group activates Ppp3ca group (Ppp3ca, Ppp3cb, Ppp3cc, Ppp3r1, Ppp3r2), Camkk2, Camk1 group (Camk1, Camk1d, Camk1g, Camk2d, Camk2a, Camk2g, Camk2b, Camk4) and Mylk2 group (Mylk2, Mylk4, Mylk, Mylk3).
- Ppp3ca group activates Nfatc1 group (Nfatc1, Nfatc2, Nfatc3, Nfatc4) by dephosphorylation.
- Nfatc1 group induces expression of Ptgs2, Rgs2 and Rcan1.
- Camk1 group activates Nos3.
- Nos3 activates Nitric oxide.
- Nitric oxide activates Gucy1a2 group (Gucy1a2, Gucy1a1, Gucy1b1, 105999722 [GUCY1B]).
- Gucy1a2 group activates 3',5'-Cyclic GMP.
- Camkk2 activates Prkaa1 group (Prkaa1, Prkaa2, Prkab1, Prkab2, Prkag1, Prkag2, Prkag3).
- Mylk2 group activates Myl6b/Myl6/Myl9 by phosphorylation.
- Nppa activates Npr1/Npr2.
- Npr1/Npr2 activates 3',5'-Cyclic GMP.
- Actb/Actg1 binds Myl6b/Myl6/Myl9.

Genes
- Mylk2 (105981620): myosin light chain kinase 2, skeletal/cardiac muscle [K00907; EC 2.7.11.18]
- Mylk4 (105985888): myosin light chain kinase family member 4 [K00907; EC 2.7.11.18]
- Mylk (105987974): myosin light chain kinase, smooth muscle isoform X1 [K00907; EC 2.7.11.18]
- Mylk3 (106000844): myosin light chain kinase 3 [K00907; EC 2.7.11.18]
- Cd38 (105980338): ADP-ribosyl cyclase/cyclic ADP-ribose hydrolase 1 [K01242; EC 3.2.2.6, 2.4.99.20]
- Calml3 (105980475): calmodulin-like protein 3 [K02183]
- Calml5 (105980483): calmodulin-like protein 5 [K02183]
- Calml4 (105982262): calmodulin-like protein 4 isoform X1 [K02183]
- Calm1 (105984794): calmodulin [K02183]
- Calm2 (105986867): calmodulin [K02183]
- Calml6 (105997102): LOW QUALITY PROTEIN: calmodulin-like protein 6 [K02183]
- Calm3 (105998081): calmodulin [K02183]
- Prkca (106003156): protein kinase C alpha type [K02677; EC 2.7.11.13]
- Hras (105998617): GTPase HRas isoform X1 [K02833]
- Eef2 (105990403): elongation factor 2 [K03234]
- Oxtr (105981262): oxytocin receptor [K04229]
- Prkacb (105987133): cAMP-dependent protein kinase catalytic subunit beta isoform X1 [K04345; EC 2.7.11.11]
- Prkaca (105999274): cAMP-dependent protein kinase catalytic subunit alpha [K04345; EC 2.7.11.11]
- Ppp3ca (105991204): serine/threonine-protein phosphatase 2B catalytic subunit alpha isoform [K04348; EC 3.1.3.16]
- Ppp3cb (105992663): serine/threonine-protein phosphatase 2B catalytic subunit beta isoform [K04348; EC 3.1.3.16]
- Ppp3cc (105999437): serine/threonine-protein phosphatase 2B catalytic subunit gamma isoform isoform X1 [K04348; EC 3.1.3.16]
- Egfr (106000675): epidermal growth factor receptor [K04361; EC 2.7.10.1]
- Raf1 (105981244): RAF proto-oncogene serine/threonine-protein kinase [K04366; EC 2.7.11.1]
- Map2k1 (105981136): dual specificity mitogen-activated protein kinase kinase 1 [K04368; EC 2.7.12.2]
- Map2k2 (105990471): dual specificity mitogen-activated protein kinase kinase 2 [K04369; EC 2.7.12.2]
- Mapk3 (105981830): mitogen-activated protein kinase 3 [K04371; EC 2.7.11.24]
- Mapk1 (105997225): mitogen-activated protein kinase 1 [K04371; EC 2.7.11.24]
- Elk1 (106000305): ETS domain-containing protein Elk-1 [K04375]
- Fos (105986734): proto-oncogene c-Fos [K04379]
- Nfatc1 (105992999): nuclear factor of activated T-cells, cytoplasmic 1 [K04446]
- Mef2c (105985369): myocyte-specific enhancer factor 2C isoform X1 [K04454]
- Map2k5 (105980914): dual specificity mitogen-activated protein kinase kinase 5 [K04463; EC 2.7.12.2]
- Mapk7 (105985870): mitogen-activated protein kinase 7 [K04464; EC 2.7.11.24]
- Ccnd1 (105989065): G1/S-specific cyclin-D1 [K04503]
- Rhoa (105994567): transforming protein RhoA [K04513]
- Rock1 (105984641): rho-associated protein kinase 1 [K04514; EC 2.7.11.39]
- Camk2d (105991220): calcium/calmodulin-dependent protein kinase type II subunit delta isoform X1 [K04515; EC 2.7.11.17]
- Camk2a (105992583): calcium/calmodulin-dependent protein kinase type II subunit alpha isoform X1 [K04515; EC 2.7.11.17]
- Camk2g (105992642): calcium/calmodulin-dependent protein kinase type II subunit gamma [K04515; EC 2.7.11.17]
- Camk2b (105998261): calcium/calmodulin-dependent protein kinase type II subunit beta [K04515; EC 2.7.11.17]
- Gnao1 (105994456): guanine nucleotide-binding protein G(o) subunit alpha [K04534]
- Gnai1 (105992957): guanine nucleotide-binding protein G(i) subunit alpha [K04630]
- Gnai2 (105994573): guanine nucleotide-binding protein G(i) subunit alpha [K04630]
- Gnai3 (105997470): guanine nucleotide-binding protein G(i) subunit alpha [K04630]
- Gnas (105991666): guanine nucleotide-binding protein G(s) subunit alpha isoform X1 [K04632]
- 105991667: neuroendocrine secretory protein 55-like [K04632]
- Gnaq (105987253): guanine nucleotide-binding protein G(q) subunit alpha [K04634]
- Cacna1c (105991064): voltage-dependent L-type calcium channel subunit alpha-1C [K04850]
- Cacna1d (105996591): voltage-dependent L-type calcium channel subunit alpha-1D isoform X1 [K04851]
- Cacna1f (105997824): voltage-dependent L-type calcium channel subunit alpha-1F [K04853]
- Cacna1s (105986412): voltage-dependent L-type calcium channel subunit alpha-1S [K04857]
- Cacna2d1 (105992916): voltage-dependent calcium channel subunit alpha-2/delta-1 [K04858]
- Cacna2d2 (105994618): voltage-dependent calcium channel subunit alpha-2/delta-2 [K04859]
- Cacna2d3 (105996579): voltage-dependent calcium channel subunit alpha-2/delta-3 [K04860]
- Cacna2d4 (105991062): voltage-dependent calcium channel subunit alpha-2/delta-4 [K04861]
- Cacnb1 (106002684): voltage-dependent L-type calcium channel subunit beta-1 [K04862]
- Cacnb2 (105984496): voltage-dependent L-type calcium channel subunit beta-2 isoform X1 [K04863]
- Cacnb3 (105987469): voltage-dependent L-type calcium channel subunit beta-3 isoform X1 [K04864]
- Cacnb4 (105993857): voltage-dependent L-type calcium channel subunit beta-4 [K04865]
- Cacng1 (106001540): voltage-dependent calcium channel gamma-1 subunit [K04866]
- 106002210: voltage-dependent calcium channel gamma-1 [K04866]
- Cacng2 (105992052): voltage-dependent calcium channel gamma-2 subunit [K04867]
- 105994343: voltage-dependent calcium channel gamma-2 [K04867]
- Cacng3 (105982063): voltage-dependent calcium channel gamma-3 subunit [K04868]
- Cacng4 (106003041): voltage-dependent calcium channel gamma-4 subunit [K04869]
- Cacng5 (106003047): voltage-dependent calcium channel gamma-5 subunit [K04870]
- Cacng6 (105994330): voltage-dependent calcium channel gamma-6 subunit [K04871]
- Cacng7 (105994328): voltage-dependent calcium channel gamma-7 subunit [K04872]
- Cacng8 (105994226): voltage-dependent calcium channel gamma-8 subunit [K04873]
- Itpr1 (105981338): inositol 1,4,5-trisphosphate receptor type 1 isoform X1 [K04958]
- Itpr2 (106001099): inositol 1,4,5-trisphosphate receptor type 2 isoform X1 [K04959]
- Itpr3 (105999871): inositol 1,4,5-trisphosphate receptor type 3 isoform X1 [K04960]
- Ryr1 (105993062): ryanodine receptor 1 [K04961]
- Ryr2 (105980376): ryanodine receptor 2 [K04962]
- Ryr3 (105984201): ryanodine receptor 3 [K04963]
- Trpm2 (105993972): LOW QUALITY PROTEIN: transient receptor potential cation channel subfamily M member 2 [K04977; EC 3.6.1.13]
- Kcnj2 (106003043): potassium inwardly-rectifying channel subfamily J member 2 [K04996]
- Kcnj3 (105994631): potassium inwardly-rectifying channel subfamily J member 3 [K04997]
- Kcnj5 (105980699): potassium inwardly-rectifying channel subfamily J member 5 [K04999]
- Kcnj6 (105994066): potassium inwardly-rectifying channel subfamily J member 6 [K05000]
- Kcnj9 (105996537): potassium inwardly-rectifying channel subfamily J member 9 [K05002]
- Kcnj12 (105985778): potassium inwardly-rectifying channel subfamily J member 12/18 [K05005]
- Kcnj14 (105994131): potassium inwardly-rectifying channel subfamily J member 14 [K05007]
- Oxt (105981689): oxytocin-neurophysin 1 [K05243]
- Actb (105990935): actin, cytoplasmic 1 [K05692]
- Actg1 (105998427): actin, cytoplasmic 2 [K05692]
- Src (105981781): proto-oncogene tyrosine-protein kinase Src [K05704; EC 2.7.10.2]
- Plcb2 (105981148): 1-phosphatidylinositol 4,5-bisphosphate phosphodiesterase beta-2 [K05858; EC 3.1.4.11]
- Plcb1 (105981715): 1-phosphatidylinositol 4,5-bisphosphate phosphodiesterase beta-1 isoform X1 [K05858; EC 3.1.4.11]
- Plcb4 (105981749): 1-phosphatidylinositol 4,5-bisphosphate phosphodiesterase beta-4 [K05858; EC 3.1.4.11]
- Plcb3 (105989246): 1-phosphatidylinositol 4,5-bisphosphate phosphodiesterase beta-3 [K05858; EC 3.1.4.11]
- Camk4 (105988651): LOW QUALITY PROTEIN: calcium/calmodulin-dependent protein kinase type IV [K05869; EC 2.7.11.17]
- Ppp3r1 (105990202): calcineurin subunit B type 1 [K06268]
- Ppp3r2 (105990787): calcineurin subunit B type 2 [K06268]
- Ppp1cb (105983690): serine/threonine-protein phosphatase PP1-beta catalytic subunit [K06269; EC 3.1.3.16]
- Ppp1ca (105989189): serine/threonine-protein phosphatase PP1-alpha catalytic subunit [K06269; EC 3.1.3.16]
- Ppp1cc (105990644): serine/threonine-protein phosphatase PP1-gamma catalytic subunit [K06269; EC 3.1.3.16]
- Ppp1r12a (105987486): protein phosphatase 1 regulatory subunit 12A [K06270]
- Cdkn1a (105995758): cyclin-dependent kinase inhibitor 1 [K06625]
- Prkaa1 (105987303): 5'-AMP-activated protein kinase catalytic subunit alpha-1 [K07198; EC 2.7.11.31]
- Prkaa2 (105989937): 5'-AMP-activated protein kinase catalytic subunit alpha-2 [K07198; EC 2.7.11.31]
- Prkab1 (105984345): 5'-AMP-activated protein kinase, regulatory beta subunit [K07199]
- Prkab2 (105987103): 5'-AMP-activated protein kinase, regulatory beta subunit [K07199]
- Prkag1 (105987563): 5'-AMP-activated protein kinase, regulatory gamma subunit [K07200]
- Prkag2 (105993845): 5'-AMP-activated protein kinase, regulatory gamma subunit [K07200]
- Prkag3 (106000453): 5'-AMP-activated protein kinase, regulatory gamma subunit [K07200]
- Camkk2 (105990681): calcium/calmodulin-dependent protein kinase kinase 2 isoform X1 [K07359; EC 2.7.11.17]
- Kras (105992272): GTPase KRas isoform X1 [K07827]
- Nras (105991947): GTPase NRas [K07828]
- Adcy1 (105998287): adenylate cyclase type 1 [K08041; EC 4.6.1.1]
- Adcy2 (105983849): adenylate cyclase type 2 [K08042; EC 4.6.1.1]
- Adcy3 (105983683): adenylate cyclase type 3 isoform X1 [K08043; EC 4.6.1.1]
- Adcy4 (105992475): adenylate cyclase type 4 [K08044; EC 4.6.1.1]
- Adcy5 (105987907): adenylate cyclase type 5 [K08045; EC 4.6.1.1]
- Adcy6 (105987548): adenylate cyclase type 6 [K08046; EC 4.6.1.1]
- Adcy7 (105994440): adenylate cyclase type 7 isoform X1 [K08047; EC 4.6.1.1]
- Adcy8 (105992323): adenylate cyclase type 8 isoform X1 [K08048; EC 4.6.1.1]
- Adcy9 (105981874): adenylate cyclase type 9 [K08049; EC 4.6.1.1]
- Eef2k (105981990): eukaryotic elongation factor 2 kinase [K08292; EC 2.7.11.20]
- Camk1 (105981398): calcium/calmodulin-dependent protein kinase type 1 isoform X1 [K08794; EC 2.7.11.17]
- Camk1d (105984436): calcium/calmodulin-dependent protein kinase type 1D [K08794; EC 2.7.11.17]
- Camk1g (105984820): calcium/calmodulin-dependent protein kinase type 1G [K08794; EC 2.7.11.17]
- Ptgs2 (105989626): prostaglandin G/H synthase 2 [K11987; EC 1.14.99.1]
- Gucy1a2 (105980723): guanylate cyclase soluble subunit alpha-2 [K12318; EC 4.6.1.2]
- Gucy1a1 (105995912): guanylate cyclase soluble subunit alpha-3 [K12318; EC 4.6.1.2]
- Gucy1b1 (105995942): guanylate cyclase soluble subunit beta-1 [K12319; EC 4.6.1.2]
- 105999722: guanylate cyclase soluble subunit beta-2-like [K12319; EC 4.6.1.2]
- Npr1 (105984966): atrial natriuretic peptide receptor 1 [K12323; EC 4.6.1.2]
- Npr2 (105993342): atrial natriuretic peptide receptor 2 [K12324; EC 4.6.1.2]
- Ppp1r12b (105986532): protein phosphatase 1 regulatory subunit 12B isoform X1 [K12329]
- Nppa (105997441): natriuretic peptide A [K12334]
- Myl6b (105988012): myosin light chain 6 [K12751]
- Myl6 (105989157): myosin light chain 6 [K12751]
- Myl9 (105981786): myosin regulatory light polypeptide 9 [K12755]
- Nos3 (105993873): nitric oxide synthase, endothelial [K13242; EC 1.14.13.39]
- Pla2g4e (105980999): cytosolic phospholipase A2 epsilon [K16342; EC 3.1.1.4]
- Pla2g4d (105981078): cytosolic phospholipase A2 delta [K16342; EC 3.1.1.4]
- 105981182: cytosolic phospholipase A2 beta-like [K16342; EC 3.1.1.4]
- Pla2g4a (105989682): cytosolic phospholipase A2 [K16342; EC 3.1.1.4]
- Pla2g4c (106000934): cytosolic phospholipase A2 gamma [K16342; EC 3.1.1.4]
- Nfatc2 (105991681): nuclear factor of activated T-cells, cytoplasmic 2 isoform X1 [K17332]
- Nfatc3 (105983087): nuclear factor of activated T-cells, cytoplasmic 3 isoform X1 [K17333]
- Nfatc4 (105992472): nuclear factor of activated T-cells, cytoplasmic 4 isoform X1 [K17334]
- Rock2 (105983611): rho-associated protein kinase 2 [K17388; EC 2.7.11.39]
- Ppp1r12c (105999544): protein phosphatase 1 regulatory subunit 12C [K17457]
- Rcan1 (105994115): calcipressin-1 [K17901]
- Rgs2 (105989678): regulator of G-protein signaling 2 [K18154]
- Prkcb (105981822): protein kinase C beta type [K19662; EC 2.7.11.13]
- Prkcg (105994311): protein kinase C gamma type isoform X1 [K19663; EC 2.7.11.13]
- Pik3cg (105999671): phosphatidylinositol 4,5-bisphosphate 3-kinase catalytic subunit gamma isoform isoform X1 [K21289; EC 2.7.1.153]
- Pik3r5 (105983204): phosphoinositide 3-kinase regulatory subunit 5 isoform X1 [K21290]
- Pik3r6 (105983274): LOW QUALITY PROTEIN: phosphoinositide 3-kinase regulatory subunit 6 [K21290]
